FGFRL1 modulation of FGFR1 signaling

Organism: Bos taurus
Source: Reactome R-BTA-5658623

Inferred computationally, by protein orthology, from the curated human pathway; names of forms and residue numbers follow that pathway's proteins.

PMID: 23112089, 21080029

Part of: Signaling by FGFR1

Steps:

Step 1. FGFRL1 dimer binds FGFs
Reaction: 2 FGFRL1-binding FGFs [extracellular region] + HS [extracellular region] + FGFRL1 dimer [plasma membrane] -> FGFRL1-binding FGFs:FGFRL1 dimer [plasma membrane]
Where:
  FGFRL1-binding FGFs = any of FGF3, FGF4, FGF8-1, FGF10, FGF22, FGF2(143-288), FGF5-1, FGF17-1, FGF18, GalNAc-T178-FGF23(25-251)
  GalNAc-T178-FGF23(25-251): with O-(N-acetylamino)galactosyl-L-threonine at 178
  HS = heparan sulfate
  FGFRL1 dimer = complex of 2 FGFRL1
  FGFRL1-binding FGFs:FGFRL1 dimer = complex of 2 FGFRL1-binding FGFs, HS, FGFRL1 dimer
PMID: 23112089, 11418238, 18061161, 19715689, 22432025, 19920134, 21616146, 24026051, 23640895

Participating genes (11): FGF10, FGF17, FGF18, FGF2, FGF22, FGF23, FGF3, FGF4, FGF5, FGF8, FGFRL1